EMBL GEMs Lentibacter algarum DSM 24677: genome-scale metabolic model of Lentibacter algarum DSM 24677
Built automatically with CarveMe from the RefSeq genome (Machado et al. 2018, PMID 30192979).

The model has 1469 reactions, 1082 metabolites and 745 genes. Metabolites by compartment: cytosol 802, periplasm 163, extracellular space 117.
The model file names no subsystems; reactions are grouped by the subsystem or pathway that their identifiers have in BiGG, VMH, KEGG or MetaCyc, so a group may be only a fragment of its pathway.

Subsystems (reactions, genes):
- Exchange and demand reactions: 117, 0
- Cell Envelope Biosynthesis: 113, 41
- Glycerophospholipid metabolism: 108, 16
- Cofactor and Prosthetic Group Biosynthesis: 101, 80
- Nucleotide Salvage Pathway: 87, 49
- Transport, Inner Membrane: 84, 65
- Alternate Carbon Metabolism: 66, 64
- Transport, Outer Membrane Porin: 61, 4
- Membrane Lipid Metabolism: 59, 34
- Arginine and proline metabolism: 36, 29
- Transport: 35, 36
- Murein Recycling: 27, 26
- Inorganic Ion Transport and Metabolism: 26, 26
- PHAs Metabolism: 24, 2
- Tyrosine, Tryptophan, and Phenylalanine Metabolism: 21, 24
- Transport, extracellular: 20, 14
- Purine and Pyrimidine Biosynthesis: 20, 17
- Valine, leucine, and isoleucine metabolism: 19, 21
- Methionine Metabolism: 18, 13
- Lysine metabolism: 16, 9
- Histidine metabolism: 16, 21
- Glycolysis / Gluconeogenesis: 16, 14
- Reactions with no subsystem: 15, 9
- Lipopolysaccharide Biosynthesis / Recycling: 15, 10
- Transport, Outer Membrane: 14, 8
- Threonine and Lysine Metabolism: 13, 14
- Oxidative Phosphorylation: 13, 18
- Folate Metabolism: 13, 13
- Cysteine Metabolism: 12, 18
- Amino acids and related molecules: 11, 7
- Pentose phosphate pathway: 11, 10
- Murein Biosynthesis: 11, 10
- Citric Acid Cycle: 10, 10
- Membrane Metabolism: 10, 1
- Aromatic Compounds Degradation, B Ketoadipate pathway: 9, 9
- Pyruvate metabolism: 9, 11
- Glycine and Serine Metabolism: 9, 11
- Nitrogen metabolism: 9, 8
- Nucleotides and nucleic acids: 7, 6
- Carbohydrates and related molecules: 7, 3
- 4 hydroxyphenylacetate catabolism: 6, 5
- Tyrosine metabolism: 6, 5
- Lipids: 6, 5
- Aromatic Compound degradation: 5, 4
- Energy Metabolism: 5, 3
- Polyprenyl Metabolism: 5, 2
- Central Metabolism: 5, 7
- Anaplerotic Reactions: 5, 7
- NAD Metabolism: 5, 3
- Nucleotides: 4, 2
- Valine, leucine and isoleucine degradation: 4, 3
- Fatty acid synthesis: 4, 2
- Glutamate metabolism: 4, 9
- Glyoxylate and dicarboxylate metabolism: 4, 7
- Glycine, serine, alanine, and threonine metabolism: 4, 4
- Methylglyoxal Metabolism: 4, 2
- Aromatic Acid Breakdown: 3, 2
- Fatty Acid Degradation: 3, 5
- Riboflavin metabolism: 3, 4
- Propanoate metabolism: 3, 2
- TCA cycle: 3, 4
- Amino Acid Metabolism: 3, 4
- Alanine and Aspartate Metabolism: 3, 7
- Sulfur metabolism: 3, 2
- Butanoate metabolism: 3, 2
- Other Amino Acid Metabolism: 3, 4
- Folate biosynthesis: 3, 1
- Fatty acid activation: 3, 4
- Fatty Acid Metabolism: 3, 0
- Vitamins and Cofactor Biosynthesis: 2, 2
- Nucleotide Metabolism: 2, 2
- Glycerolipid metabolism: 2, 3
- Redox Metabolism: 2, 3
- Glycine, serine and threonine metabolism: 2, 3
- Alternate Carbon and Nitrogen source, Amines and Polyamines Metabolism: 2, 3
- Aromatic Compounds Degradation, Toluene Pathway: 2, 2
- Glycerolipid Synthesis: 2, 1
- Pyrimidine catabolism: 2, 2
- Fructose and mannose metabolism: 2, 2
- Galactose metabolism: 2, 0
- Glyoxylate Metabolism: 2, 2
- Glutathione metabolism: 2, 1
- Biomass and maintenance functions: 2, 3
- Gluconeogenesis: 2, 1
- Respiration: 2, 2
- Benzoate degradation: 1, 2
- Urea cycle and metabolism of amino groups: 1, 1
- Purine metabolism (De novo): 1, 2
- Stickland Reaction: 1, 1
- Phenylacetyl-CoA pathway: 1, 3
- Tetrahydrobiopterin: 1, 0
- Methane metabolism: 1, 2
- Wood Ljungadhl Pathway: 1, 1
- Phosphate and sulfur: 1, 0
- Membrane bioenergetics: 1, 0
- Photosynthesis: 1, 0
- Glycolysis: 1, 2
- One carbon pool by folate: 1, 2
- Putative Transporters: 1, 0
- Purine metabolism: 1, 1
- Terpenoid backbone biosynthesis: 1, 1
- Fatty acid elongation: 1, 2
- Channel-type facilitator: 1, 4
- Inositol phosphate metabolism: 1, 0
- 1 2 Propanediol Catabolism: 1, 1
- Inositol Metabolism: 1, 1
- Nicotinate and nicotinamide metabolism: 1, 1
- Other: 1, 0
- ORN transport: 1, 0
- Phenylalanine metabolism: 1, 5
- Homogentisate Pathway: 1, 0
- Vitamin B6 metabolism: 1, 1
- Pyridoxine Metabolism: 1, 1
- Alanine, aspartate and glutamate metabolism: 1, 2
- Oxidoreduction of electron transfer metabolites: 1, 1
- Cofactor and Prosthetic Group Metabolism: 1, 3
- Pyrimidine metabolism: 1, 1
- Tryptophan metabolism: 1, 4
- UREA CYCLE: 1, 3

Biomass reaction Biomass reaction: 0.000215957 10-Formyltetrahydrofolate + 0.497466 L-Alanine + 0.000215957 S-Adenosyl-L-methionine + 0.286451 L-Arginine + 0.233442 L-Asparagine + 0.233442 L-Aspartate + 52.4155 ATP + 0.00504062 Calcium + 0.00504062 Chloride + 0.000557809 Coenzyme A + 9.68419e-05 Co2+ + 0.129292 CTP + 0.000686609 Cu2+ + 0.0886878 L-Cysteine + 0.0253397 DATP + 0.0261638 DCTP + 0.0261638 DGTP + 0.0253397 DTTP + 0.000215957 Flavin adenine dinucleotide oxidized + 0.00650293 Fe2+ + 0.00756142 Fe3+ + 0.254849 L-Glutamine + 0.254849 L-Glutamate + 0.59329 Glycine + 0.208303 GTP + 47.0666 H2O + 0.0917461 L-Histidine + 0.281354 L-Isoleucine + 0.189029 Potassium + 0.436303 L-Leucine + 0.332324 L-Lysine + 0.148832 L-Methionine + 0.00840103 Magnesium + 0.000215957 5,10-Methylenetetrahydrofolate + 0.000669178 Mn2+ + 9.68419e-05 Menaquinol 8 + 0.00177318 Nicotinamide adenine dinucleotide + 0.000432883 Nicotinamide adenine dinucleotide phosphate + 0.179414 L-Phenylalanine + 0.214074 L-Proline + 0.000215957 Pyridoxal 5'-phosphate + 0.000215957 Riboflavin + 0.208977 L-Serine + 0.004201 Sulfate + 0.000215957 5,6,7,8-Tetrahydrofolate + 0.000215957 Thiamine diphosphate + 0.245675 L-Threonine + 0.0550478 L-Tryptophan + 0.133541 L-Tyrosine + 0.0968419 Undecaprenyl-diphospho-N-acetylmuramoyl-(N-acetylglucosamine)-L-ala-D-glu-meso-2,6-diaminopimeloyl-D-ala-D-ala + 0.139553 UTP + 0.409798 L-Valine + 0.000330231 Zinc => 52.2462 ADP + 52.2462 H+ + 52.242 Phosphate + 0.749462 Diphosphate